Organism: Kribbella italica. Proteins placed by automatic annotation (unreviewed entries).

Sub-pathway: dimethylallyl diphosphate from (2E)-4-hydroxy-3-methylbutenyl diphosphate
Step 1 of 1: 4-hydroxy-3-methylbut-2-enyl diphosphate reductase (EC 1.17.7.4). Genes: ispH (HDA39_002692, A0A7W9J5M5), ispH (HDA39_004219, A0A7W9J8R8)
  isopentenyl diphosphate + 2 oxidized [2Fe-2S]-[ferredoxin] + H2O = (2E)-4-hydroxy-3-methylbut-2-enyl diphosphate + 2 reduced [2Fe-2S]-[ferredoxin] + 2 H(+) [RHEA:24488]
  dimethylallyl diphosphate + 2 oxidized [2Fe-2S]-[ferredoxin] + H2O = (2E)-4-hydroxy-3-methylbut-2-enyl diphosphate + 2 reduced [2Fe-2S]-[ferredoxin] + 2 H(+) [RHEA:24825]

Sub-pathway: dimethylallyl diphosphate from isopentenyl diphosphate
Step 1 of 1: isopentenyl-diphosphate Delta-isomerase (EC 5.3.3.2). Genes: idi (HDA39_008231, A0A7W9JGS6)
  isopentenyl diphosphate = dimethylallyl diphosphate [RHEA:23284]

Pathway: dimethylallyl diphosphate biosynthesis (isoprenoid biosynthesis) in Kribbella italica.
